A KEGG organism pathway
Organism: Gemmobacter fulvus (Prokaryotes > Bacteria > Alphaproteobacteria > Gemmobacter)
Derived from the reference map by orthology, which does not show that the pathway is active here.

[Reaction sequence 1 (genes listed for only part of it)]
1) D-Glyceraldehyde 3-phosphate + Pyruvate <=> 1-Deoxy-D-xylulose 5-phosphate. Pyruvate + D-Glyceraldehyde 3-phosphate <=> 1-Deoxy-D-xylulose 5-phosphate + CO2 (R05636, EC 2.2.1.7). Catalysed by 1-deoxy-D-xylulose-5-phosphate synthase: dxs (KM031_10765).
2) 1-Deoxy-D-xylulose 5-phosphate => 2-C-Methyl-D-erythritol 4-phosphate. 2-C-Methyl-D-erythritol 4-phosphate + NADP+ <=> 1-Deoxy-D-xylulose 5-phosphate + NADPH + H+ (R05688, EC 1.1.1.267). Catalysed by 1-deoxy-D-xylulose-5-phosphate reductoisomerase: dxr (KM031_02585).
3) 2-C-Methyl-D-erythritol 4-phosphate => 4-(Cytidine 5'-diphospho)-2-C-methyl-D-erythritol. 2-C-Methyl-D-erythritol 4-phosphate + CTP <=> 4-(Cytidine 5'-diphospho)-2-C-methyl-D-erythritol + Diphosphate (R05633, EC 2.7.7.60). Catalysed by 2-C-methyl-D-erythritol 4-phosphate cytidylyltransferase / 2-C-methyl-D-erythritol 2,4-cyclodiphosphate synthase: KM031_00815.
4) 4-(Cytidine 5'-diphospho)-2-C-methyl-D-erythritol => 2-Phospho-4-(cytidine 5'-diphospho)-2-C-methyl-D-erythritol. 4-(Cytidine 5'-diphospho)-2-C-methyl-D-erythritol + ATP <=> 2-Phospho-4-(cytidine 5'-diphospho)-2-C-methyl-D-erythritol + ADP (R05634, EC 2.7.1.148). Catalysed by 4-diphosphocytidyl-2-C-methyl-D-erythritol kinase: KM031_11945.
5) 2-Phospho-4-(cytidine 5'-diphospho)-2-C-methyl-D-erythritol => 2-C-Methyl-D-erythritol 2,4-cyclodiphosphate. 2-Phospho-4-(cytidine 5'-diphospho)-2-C-methyl-D-erythritol <=> 2-C-Methyl-D-erythritol 2,4-cyclodiphosphate + CMP (R05637, EC 4.6.1.12). Catalysed by 2-C-methyl-D-erythritol 4-phosphate cytidylyltransferase / 2-C-methyl-D-erythritol 2,4-cyclodiphosphate synthase: KM031_00815.
6) 2-C-Methyl-D-erythritol 2,4-cyclodiphosphate => 1-Hydroxy-2-methyl-2-butenyl 4-diphosphate. 2-C-Methyl-D-erythritol 2,4-cyclodiphosphate + 2 Reduced ferredoxin <=> 1-Hydroxy-2-methyl-2-butenyl 4-diphosphate + H2O + 2 Oxidized ferredoxin (R08689, EC 1.17.7.1). Catalysed by (E)-4-hydroxy-3-methylbut-2-enyl-diphosphate synthase: ispG (KM031_01660). Alternatively: 1-Hydroxy-2-methyl-2-butenyl 4-diphosphate + H2O + Oxidized flavodoxin <=> 2-C-Methyl-D-erythritol 2,4-cyclodiphosphate + Reduced flavodoxin (R10859, EC 1.17.7.3). Catalysed by (E)-4-hydroxy-3-methylbut-2-enyl-diphosphate synthase: ispG.
7) 1-Hydroxy-2-methyl-2-butenyl 4-diphosphate => Isopentenyl diphosphate. 1-Hydroxy-2-methyl-2-butenyl 4-diphosphate + 2 Reduced ferredoxin + 2 H+ <=> Isopentenyl diphosphate + 2 Oxidized ferredoxin + H2O (R05884, EC 1.17.7.4). Catalysed by 4-hydroxy-3-methylbut-2-en-1-yl diphosphate reductase: ispH (KM031_11605).
8) Isopentenyl diphosphate <=> Dimethylallyl diphosphate. Reaction R01123. No gene is listed for this step.

[Reaction sequence 2 (genes listed for only part of it)]
1) Dimethylallyl diphosphate + Isopentenyl diphosphate => Geranyl diphosphate. Dimethylallyl diphosphate + Isopentenyl diphosphate <=> Diphosphate + Geranyl diphosphate (R01658, EC 2.5.1.1). Catalysed by farnesyl diphosphate synthase: KM031_10760.
2) Geranyl diphosphate + Isopentenyl diphosphate => trans,trans-Farnesyl diphosphate. Geranyl diphosphate + Isopentenyl diphosphate <=> Diphosphate + trans,trans-Farnesyl diphosphate (R02003, EC 2.5.1.10). Catalysed by farnesyl diphosphate synthase: KM031_10760.
3) trans,trans-Farnesyl diphosphate + Isopentenyl diphosphate => Geranylgeranyl diphosphate. Reaction R02061. No gene is listed for this step.

[Further reactions]
* Acetyl-CoA <=> Acetoacetyl-CoA. 2 Acetyl-CoA <=> CoA + Acetoacetyl-CoA (R00238, EC 2.3.1.9). Catalysed by acetyl-CoA C-acetyltransferase: KM031_00435, KM031_03835, KM031_07970, KM031_11910, KM031_14815.
* 1-Hydroxy-2-methyl-2-butenyl 4-diphosphate => Dimethylallyl diphosphate. Dimethylallyl diphosphate + 2 Oxidized ferredoxin + H2O <=> 1-Hydroxy-2-methyl-2-butenyl 4-diphosphate + 2 Reduced ferredoxin + 2 H+ (R08210, EC 1.17.7.4). Catalysed by 4-hydroxy-3-methylbut-2-en-1-yl diphosphate reductase: ispH.
* trans,trans-Farnesyl diphosphate => di-trans,poly-cis-Undecaprenyl diphosphate. trans,trans-Farnesyl diphosphate + 8 Isopentenyl diphosphate <=> di-trans,poly-cis-Undecaprenyl diphosphate + 8 Diphosphate (R06447, EC 2.5.1.31). Catalysed by undecaprenyl diphosphate synthase: uppS (KM031_02595).
* trans,trans-Farnesyl diphosphate => all-trans-Octaprenyl diphosphate. trans,trans-Farnesyl diphosphate + 5 Isopentenyl diphosphate <=> all-trans-Octaprenyl diphosphate + 5 Diphosphate (R09248, EC 2.5.1.90). Catalysed by octaprenyl-diphosphate synthase: KM031_11940.

The pathway described above: Terpenoid backbone biosynthesis - Gemmobacter fulvus
KEGG pathway gfu00900
Class: Metabolism > Metabolism of terpenoids and polyketides
